Phospholipid metabolism in Persicimonas caeni

Class: Lipid metabolism. Proteins placed by automatic annotation (unreviewed entries).

Member: phosphate acyltransferase (EC 2.3.1.274). Genes: plsX (FIV42_07770, A0A4Y6PQL2)
  a fatty acyl-[ACP] + phosphate = an acyl phosphate + holo-[ACP] [RHEA:42292]
